Organism: Phyllostachys edulis
Source: MapMan bin assignment (PLAZA 5.0)

Transceptor (5):
PH02Gene01640, PH02Gene46027, PH02Gene40299, PH02Gene50741, PH02Gene43786

Signalling factor (2):
PH02Gene02897, PH02Gene32338

Signalling network (3):
PH02Gene37611, PH02Gene46788, PH02Gene22439

Transporter (5):
PH02Gene06531, PH02Gene16186, PH02Gene27534, PH02Gene31118, PH02Gene31119

Regulatory factor (3):
PH02Gene04050, PH02Gene48624, PH02Gene49633

MapMan bin: Nutrient uptake > nitrogen assimilation > nitrate uptake system
Identifier: 25.1.2
Parent bin: Nutrient uptake > nitrogen assimilation
Child terms with annotated genes: Nutrient uptake > nitrogen assimilation > nitrate uptake system > nitrate transceptor (NRT1.1) (5); Nutrient uptake > nitrogen assimilation > nitrate uptake system > signalling factor (NRG2) (2); Nutrient uptake > nitrogen assimilation > nitrate uptake system > nitrate-CPK-NLP signalling network (3); Nutrient uptake > nitrogen assimilation > nitrate uptake system > nitrate transporter (NRT2) (5); Nutrient uptake > nitrogen assimilation > nitrate uptake system > regulatory factor (NRT3) (3)
